TRNA-queuosine biosynthesis in Zeimonas arvi

Class: tRNA modification. Proteins placed by automatic annotation (unreviewed entries).

Member: preQ1 synthase (EC 1.7.1.13). Genes: queF (FHP08_06010, A0A5C8P1N5)
  7-aminomethyl-7-carbaguanine + 2 NADP(+) = 7-cyano-7-carbaguanine + 2 NADPH + 3 H(+) [RHEA:13409]
Member: tRNA-guanosine(34) preQ1 transglycosylase (EC 2.4.2.29). Genes: tgt (FHP08_03220, A0A5C8P4X9)
  7-aminomethyl-7-carbaguanine + guanosine(34) in tRNA = 7-aminomethyl-7-carbaguanosine(34) in tRNA + guanine [RHEA:24104]
Member: S-adenosylmethionine:tRNA ribosyltransferase-isomerase (EC 2.4.99.17). Genes: queA (FHP08_03215, A0A5C8P4U6)
  7-aminomethyl-7-carbaguanosine(34) in tRNA + S-adenosyl-L-methionine = epoxyqueuosine(34) in tRNA + adenine + L-methionine + 2 H(+) [RHEA:32155]
Member: epoxyqueuosine reductase (EC 1.17.99.6). Genes: queG (FHP08_02950, A0A5C8P5Y6)
  epoxyqueuosine(34) in tRNA + AH2 = queuosine(34) in tRNA + A + H2O [RHEA:32159]
